Various types of N-glycan biosynthesis in Arabidopsis lyrata subsp. lyrata
Subsystem of Path2Models BMID000000141464, a genome-scale metabolic model of Arabidopsis lyrata subsp. lyrata. It holds 15 reactions and 22 genes.
The model assigns no subsystems; reactions are grouped by the KEGG pathway of their KEGG reaction, so a group may be only a fragment of its pathway. Arrows are two-way because the pipeline did not curate directions.

reaction | equation | compartment | EC | gene rule | PMID
MNXR59986_i | UDP + MNXM4136 <-> UDP-N-acetyl-alpha-D-glucosamine(2-) + MNXM7900 | intracellular | 2.4.1.143 | LOC9321863 [ARALYDRAFT_480143] | -
R05984_c | 2 H2O + MNXM9313 <-> 2 D-mannopyranose + MNXM7900 | intracellular | 3.2.1.114 | LOC9309767 [ARALYDRAFT_488339] | -
R05982_c | 4 H2O + MNXM6479 <-> 4 D-mannopyranose + MNXM9328 | intracellular | 3.2.1.113 | LOC9327708 [ARALYDRAFT_474272] or LOC9321489 [ARALYDRAFT_479633] or LOC9326907 [ARALYDRAFT_890537] | -
R05983_c | UDP + MNXM9313 <-> UDP-N-acetyl-alpha-D-glucosamine(2-) + MNXM9328 | intracellular | 2.4.1.101 | LOC9302862 [ARALYDRAFT_490588] | -
UDP-N-acetyl-D-glucosamine:N-acetyl-D-glucosaminyl diphosphodolichol N-acetyl-D-glucosaminyltransferase | H(+) + UDP + N,N'-Diacetylchitobiosyldiphosphodolichol <-> UDP-N-acetyl-alpha-D-glucosamine(2-) + N-Acetyl-D-glucosaminyldiphosphodolichol | intracellular | 2.4.1.141 | LOC9304078 [ARALYDRAFT_493043] or LOC9304179 [ARALYDRAFT_915050] | -
alpha 1,2-mannosyloligosaccharide alpha-D-mannohydrolase | H2O + MNXM6479 <-> D-mannopyranose + MNXM7899 | intracellular | 3.2.1.113 | LOC9327708 [ARALYDRAFT_474272] or LOC9321489 [ARALYDRAFT_479633] or LOC9326907 [ARALYDRAFT_890537] | -
R05976_c | Dolichyl diphosphate + MNXM9288 <-> Protein asparagine + MNXM9308 | intracellular | 2.4.99.18 | LOC9307969 [ARALYDRAFT_488863] or LOC9327140 [ARALYDRAFT_891007] or LOC9328713 [ARALYDRAFT_334448] or LOC9323700 [ARALYDRAFT_476796] or LOC9305975 [ARALYDRAFT_492772] or LOC9329773 [ARALYDRAFT_890787] or LOC9324132 [ARALYDRAFT_893322] or LOC9302819 [ARALYDRAFT_920056] | -
MNXR36298_i | Dolichyl phosphate + MNXM9273 <-> Dolichyl phosphate D-mannose + MNXM9265 | intracellular | 2.4.1.260 | LOC9328085 [ARALYDRAFT_887214] | -
R06258_c | Dolichyl phosphate + MNXM9262 <-> Dolichyl phosphate D-mannose + (alpha-D-Mannosyl)4-beta-D-mannosyl-diacetylchitobiosyldiphosphodolichol | intracellular | 2.4.1.258 | LOC9318197 [ARALYDRAFT_904250] | -
R06261_c | Dolichyl phosphate D-mannose + MNXM9273 <-> (alpha-D-Mannosyl)8-beta-D-mannosyl-diacetylchitobiosyldiphosphodolichol + Dolichyl phosphate | intracellular | 2.4.1.261 | LOC9328989 [ARALYDRAFT_471892] | -
glycosyl transferase family 1 protein | GDP-alpha-D-mannose + MNXM9326 <-> GDP(2-) + (alpha-D-Mannosyl)4-beta-D-mannosyl-diacetylchitobiosyldiphosphodolichol | intracellular | 2.4.1.131 | LOC9298955 [ARALYDRAFT_497266] | -
GDPmannose:glycolipid 1,3-alpha-D-mannosyltransferase | GDP(2-) + alpha-D-Mannosyl-beta-D-mannosyl-diacetylchitobiosyldiphosphodolichol <-> beta-D-Mannosyldiacetylchitobiosyldiphosphodolichol + GDP-alpha-D-mannose | intracellular | 2.4.1.132 | LOC9325273 [ARALYDRAFT_477043] | -
GDPmannose:chitobiosyldiphosphodolichol beta-D-mannosyltransferase | GDP(2-) + beta-D-Mannosyldiacetylchitobiosyldiphosphodolichol <-> N,N'-Diacetylchitobiosyldiphosphodolichol + GDP-alpha-D-mannose | intracellular | 2.4.1.142 | LOC9326236 [ARALYDRAFT_679392] | -
GDP-mannose:glycolipid 1,2-alpha-D-mannosyltransferase | GDP-alpha-D-mannose + MNXM9296 <-> GDP(2-) + MNXM9326 | intracellular | 2.4.1.131 | LOC9298955 [ARALYDRAFT_497266] | -
GDP-D-mannose:D-Man-alpha-(1->3)-D-Man-beta-(1->4)-D-GlcNAc-beta-(1->4)-D-GlcNAc-diphosphodolichol alpha-6-mannosyltransferase | GDP(2-) + MNXM9296 <-> alpha-D-Mannosyl-beta-D-mannosyl-diacetylchitobiosyldiphosphodolichol + GDP-alpha-D-mannose | intracellular | 2.4.1.257 | LOC9325273 [ARALYDRAFT_477043] | -